Protein translocation > chloroplast > inner envelope TIC translocation system > regulatory factor (Tic22)
Marchantia polymorpha, MapMan bin assignment (MapMan store resource 538)

Identifier: 23.1.3.6
Parent bin: Protein translocation > chloroplast > inner envelope TIC translocation system

Genes assigned to this bin (1):
- mapoly0066s0055
